Organism: Galdieria sulphuraria
Source: MapMan bin assignment (Mercator4 X4, Ensembl Plants 39)

Genes assigned to this bin (1):
- Gasu_33630 (uncharacterized protein)

MapMan bin: DNA damage response > DNA repair mechanisms > homologous recombination repair (HR) > Smc5-Smc6 complex > NSE4 Kleisin-like bridging component
Identifier: 14.5.6.5.3
Parent bin: DNA damage response > DNA repair mechanisms > homologous recombination repair (HR) > Smc5-Smc6 complex
